Organism: Elaeis guineensis
Source: MapMan bin assignment (PLAZA 5.0)

Genes assigned to this bin (1):
- p5.00_sc00334_p0005

MapMan bin: Lipid metabolism > lipid trafficking > endoplasmic reticulum-plastid lipid transfer > TGD lipid importer complex > ATPase component TGD3
Identifier: 5.8.2.2.3
Parent bin: Lipid metabolism > lipid trafficking > endoplasmic reticulum-plastid lipid transfer > TGD lipid importer complex
